Organism: Mus musculus (translated from human by orthology)

Regulation collected from pathway and interaction resources:
Ptpn13 acts on [this gene product] [HPRD, PDZBase; PMID 9305890]
Ar (Androgen receptor) regulates transcription of [this gene product] [HTRIdb; PMID 20610535]
Phosphorylation at Ser1040 by Mtor [PhosphoSite]

Target: Arhgap29
Identifier: Q8CGF1
Protein name: Rho GTPase-activating protein 29